Target: Strada
Organism: Rattus norvegicus (translated from human by orthology)
Identifier: Q7TNZ6
Protein name: STE20-related kinase adapter protein alpha

Regulation collected from pathway and interaction resources:
1. Phosphorylation at Thr381 by Stk11 [SIGNOR; PMID 12805220]